Amino acids and related molecules in Dasania marina DSM 21967
Subsystem of EMBL GEMs Dasania marina DSM 21967, a genome-scale metabolic model of Dasania marina DSM 21967. It holds 5 reactions and 2 genes.
The model file names no subsystems; reactions are grouped by the subsystem or pathway that their identifiers have in BiGG, VMH, KEGG or MetaCyc, so a group may be only a fragment of its pathway.

- N2-Acetyl-L-ornithine + H2O -> Acetate + L Ornithine in the cytosol. Acetylornithine deacetylase (EC 3.5.1.14, 3.5.1.16), encoded by WP_019530274.1.
- 2-Oxoglutarate + L Ornithine -> L-Glutamate + L-Glutamate 5-semialdehyde in the cytosol. Ornithine transaminase (EC 2.6.1.13), no gene assigned.
- NAD+ + 3-Hydroxy-2-methylpropanoate -> H+ + NADH + 2R 2 Methyl 3 oxopropanoate in the cytosol. 3 hydroxyisobutyrate dehydrogenase, no gene assigned.
- CoA + NAD+ + S Methylmalonate semialdehyde -> CO2 + NADH + Propanoyl-CoA in the cytosol. Methylmalonate semialdehyde dehydrogenase  acylating, encoded by WP_019529201.1.
- O-Succinyl-L-homoserine + Methanethiol -> H+ + L-Methionine + Succinate in the cytosol. O succinylhomoserine lyase  methanethiol (EC 4.2.99.9), no gene assigned.